Pathway: Efferocytosis - Pseudomonas orientalis
KEGG pathway poi04148
Organism: Pseudomonas orientalis (Prokaryotes > Bacteria > other Gammaproteobacteria > Pseudomonas)
Derived from the reference map by orthology, which does not show that the pathway is active here.
Only part of this genome's gene assignments is listed here.
Class: Cellular Processes > Transport and catabolism

Genes
* BOP93_04040: ubiquinol-cytochrome c reductase iron-sulfur subunit [K00411; EC 7.1.1.8]
